Protein export - Mycolicibacterium smegmatis MC2 155
KEGG pathway msm03060
Organism: Mycolicibacterium smegmatis MC2 155 (Prokaryotes > Bacteria > Actinomycetota > Mycolicibacterium)
Derived from the reference map by orthology, which does not show that the pathway is active here.
Class: Genetic Information Processing > Folding, sorting and degradation

The protein export is the active transport of proteins from the cytoplasm to the exterior of the cell, or to the periplasmic compartment in Gram-negative bacteria. The sec dependent pathway is the general protein export system that transports newly synthesized proteins into or across the cell membrane. The translocation channel is formed from a conserved trimeric membrane protein complex, called the Sec61/SecY complex. The twin-arginine translocation (Tat) pathway is another protein transport system that transports folded proteins in bacteria, archaea, and chloroplasts. Many Tat systems comprise three functionally different membrane proteins, TatA, TatB, and TatC, but TatA and TatE seem to have overlapping functions, with TatA having by far the more important role.

Genes:
MSMEG_1344: translocase [K03073]
MSMEG_1483: preprotein translocase, SecY subunit [K03076]
secA (MSMEG_1881): preprotein translocase, SecA subunit [K03070; EC 7.4.2.8]
ftsY (MSMEG_2424): signal recognition particle-docking protein FtsY [K03110]
ffh (MSMEG_2430): signal recognition particle protein [K03106; EC 3.6.5.4]
lepB (MSMEG_2441): signal peptidase I [K03100; EC 3.4.21.89]
yajC (MSMEG_2960): preprotein translocase, YajC subunit [K03210]
secD (MSMEG_2961): preprotein translocase subunit SecD [K03072]
MSMEG_2962
secG (MSMEG_3087): preprotein translocase, SecG subunit [K03075]
MSMEG_3174
MSMEG_3654: ATPase SecA2 [K03070; EC 7.4.2.8]
tatC (MSMEG_3886): sec-independent protein translocase protein TatC [K03118]
tatA (MSMEG_3887): sec-independent protein translocase protein TatA [K03116]
MSMEG_4250
MSMEG_5069
MSMEG_6942: membrane protein OxaA [K03217]
